MAPK9: predicted functional interactions
Reactome functional interaction network. Organism: Homo sapiens.

- MAPK9 has a predicted functional interaction (classifier score) with AKT1 (0.90), HDAC1 (0.89), MAP3K1 (0.89), MAPK10 (0.88), MAPK8 (0.91), MAPK8IP3 (0.94), PKN1 (0.92), STK25 (0.92), STK26 (0.89).